GMP biosynthesis in Ammoniphilus oxalaticus

Class: Purine metabolism. Proteins placed by automatic annotation (unreviewed entries).

Sub-pathway: GMP from XMP (L-Gln route)
Step 1 of 1: GMP synthase (glutamine-hydrolyzing) (EC 6.3.5.2). Genes: guaA (BEP19_15580, A0A419SDS3)
  XMP + L-glutamine + ATP + H2O = GMP + L-glutamate + AMP + diphosphate + 2 H(+) [RHEA:11680]
